# Taurine and hypotaurine metabolism - Thalassoglobus polymorphus
KEGG pathway tpol00430
Organism: Thalassoglobus polymorphus (Prokaryotes > Bacteria > Planctomycetota > Thalassoglobus)
Genes are placed on KEGG's reference pathway by orthology. The organism may not use every step.
Class: Metabolism > Metabolism of other amino acids

Phosphate acetyltransferase-acetate kinase pathway, acetyl-CoA => acetate (module M00579, complete in this genome):
Step 1: Acetyl-CoA <=> Acetyl phosphate. Acetyl-CoA + Orthophosphate <=> CoA + Acetyl phosphate (R00230, EC 2.3.1.8). Catalysed by putative phosphotransacetylase: pduL (Mal48_02320).
Step 2: Acetyl phosphate <=> Acetate. ATP + Acetate <=> ADP + Acetyl phosphate (R00315, EC 2.7.2.1). Catalysed by acetate kinase: ackA_1 (Mal48_02290), ackA_2 (Mal48_12310).

Further reactions:
  L-Cysteate => Taurine. L-Cysteate <=> Taurine + CO2 (R01682, EC 4.1.1.15). Catalysed by glutamate decarboxylase: gadB (Mal48_04620).
  Taurine => 5-L-Glutamyl-taurine. (5-L-Glutamyl)-peptide + Taurine <=> Peptide + 5-L-Glutamyl-taurine (R01687, EC 2.3.2.2). Catalysed by gamma-glutamyltranspeptidase / glutathione hydrolase: ggt (Mal48_26910).
  L-Alanine <=> Pyruvate. L-Alanine + NAD+ + H2O <=> Pyruvate + Ammonia + NADH + H+ (R00396, EC 1.4.1.1). Catalysed by alanine dehydrogenase: ald (Mal48_17920).
  3-Sulfino-L-alanine => Hypotaurine. 3-Sulfino-L-alanine <=> Hypotaurine + CO2 (R02466, EC 4.1.1.15). Catalysed by glutamate decarboxylase: gadB.

Modules complete in this genome:
  Phosphate acetyltransferase-acetate kinase pathway, acetyl-CoA => acetate (M00579)
